Receptor: S1PR2
Organism: Ovis aries

Ligands in cell-cell communication lists:
- RTN4: listed by ConnectomeDB2025; inferred from the human pair; PMID 24453941
- TAFA5: listed by ConnectomeDB2025; inferred from the human pair; PMID 29453251